LPS lipid A biosynthesis in Sphingomonas pseudosanguinis

Class: Bacterial outer membrane biogenesis. Proteins placed by automatic annotation (unreviewed entries).

Member: glucosamine-1-phosphate N-acetyltransferase (EC 2.3.1.157); UDP-N-acetylglucosamine diphosphorylase (EC 2.7.7.23). Genes: glmU (GGR48_001163, A0A7W6A9X2)
  alpha-D-glucosamine 1-phosphate + acetyl-CoA = N-acetyl-alpha-D-glucosamine 1-phosphate + CoA + H(+) [RHEA:13725]
  N-acetyl-alpha-D-glucosamine 1-phosphate + UTP + H(+) = UDP-N-acetyl-alpha-D-glucosamine + diphosphate [RHEA:13509]
